Phosphatidylcholine biosynthesis in Mizuhopecten yessoensis

Class: Phospholipid metabolism. Proteins placed by automatic annotation (unreviewed entries).

Member: phosphatidylethanolamine N-methyltransferase (EC 2.1.1.17); phosphatidyl-N-methylethanolamine N-methyltransferase (EC 2.1.1.71). Genes: KP79_PYT23136 (A0A210PXZ9)
  a 1,2-diacyl-sn-glycero-3-phosphoethanolamine + S-adenosyl-L-methionine = a 1,2-diacyl-sn-glycero-3-phospho-N-methylethanolamine + S-adenosyl-L-homocysteine + H(+) [RHEA:11164]
  a 1,2-diacyl-sn-glycero-3-phospho-N-methylethanolamine + S-adenosyl-L-methionine = a 1,2-diacyl-sn-glycero-3-phospho-N,N-dimethylethanolamine + S-adenosyl-L-homocysteine + H(+) [RHEA:32735]
  a 1,2-diacyl-sn-glycero-3-phospho-N,N-dimethylethanolamine + S-adenosyl-L-methionine = a 1,2-diacyl-sn-glycero-3-phosphocholine + S-adenosyl-L-homocysteine + H(+) [RHEA:32739]
  1,2-di-(9Z,12Z,15Z-octadecatrienoyl)-sn-glycero-3-phosphoethanolamine + S-adenosyl-L-methionine = 1,2-di-(9Z,12Z,15Z-octadecatrienoyl)-sn-glycero-3-phospho-N-methylethanolamine + S-adenosyl-L-homocysteine + H(+) [RHEA:70751]
  1-hexadecanoyl-2-(4Z,7Z,10Z,13Z,16Z,19Z-docosahexaenoyl)-sn-glycero-3-phospho-N,N-dimethylethanolamine + S-adenosyl-L-methionine = 1-hexadecanoyl-2-(4Z,7Z,10Z,13Z,16Z,19Z-docosahexaenoyl)-sn-glycero-3-phosphocholine + S-adenosyl-L-homocysteine + H(+) [RHEA:70771]
  1,2-di-(9Z,12Z-octadecadienoyl)-sn-glycero-3-phospho-N,N-dimethylethanolamine + S-adenosyl-L-methionine = 1,2-di-(9Z,12Z-octadecadienoyl)-sn-glycero-3-phosphocholine + S-adenosyl-L-homocysteine + H(+) [RHEA:70747]
  1,2-di-(9Z,12Z,15Z-octadecatrienoyl)-sn-glycero-3-phospho-N-methylethanolamine + S-adenosyl-L-methionine = 1,2-di-(9Z,12Z,15Z-octadecatrienoyl)-sn-glycero-3-phospho-N,N-dimethylethanolamine + S-adenosyl-L-homocysteine + H(+) [RHEA:70755]
  1,2-di-(9Z-octadecenoyl)-sn-glycero-3-phospho-N,N-dimethylethanolamine + S-adenosyl-L-methionine = 1,2-di-(9Z-octadecenoyl)-sn-glycero-3-phosphocholine + S-adenosyl-L-homocysteine + H(+) [RHEA:70623]
  1,2-di-(9Z,12Z-octadecadienoyl)-sn-glycero-3-phospho-N-methylethanolamine + S-adenosyl-L-methionine = 1,2-di-(9Z,12Z-octadecadienoyl)-sn-glycero-3-phospho-N,N-dimethylethanolamine + S-adenosyl-L-homocysteine + H(+) [RHEA:70743]
  1,2-di-(9Z,12Z-octadecadienoyl)-sn-glycero-3-phosphoethanolamine + S-adenosyl-L-methionine = 1,2-di-(9Z,12Z-octadecadienoyl)-sn-glycero-3-phospho-N-methylethanolamine + S-adenosyl-L-homocysteine + H(+) [RHEA:70739]
  1,2-di-(9Z-octadecenoyl)-sn-glycero-3-phosphoethanolamine + S-adenosyl-L-methionine = 1,2-di-(9Z-octadecenoyl)-sn-glycero-3-phospho-N-methylethanolamine + S-adenosyl-L-homocysteine + H(+) [RHEA:70619]
  1-hexadecanoyl-2-(4Z,7Z,10Z,13Z,16Z,19Z-docosahexaenoyl)-sn-glycero-3-phosphoethanolamine + S-adenosyl-L-methionine = 1-hexadecanoyl-2-(4Z,7Z,10Z,13Z,16Z,19Z-docosahexaenoyl)-sn-glycero-3-phospho-N-methylethanolamine + S-adenosyl-L-homocysteine + H(+) [RHEA:70763]
  1,2-di-(9Z,12Z,15Z-octadecatrienoyl)-sn-glycero-3-phospho-N,N-dimethylethanolamine + S-adenosyl-L-methionine = 1,2-di-(9Z,12Z,15Z-octadecatrienoyl)-sn-glycero-3-phosphocholine + S-adenosyl-L-homocysteine + H(+) [RHEA:70759]
  1,2-di-(9Z-octadecenoyl)-sn-glycero-3-phospho-N-methylethanolamine + S-adenosyl-L-methionine = 1,2-di-(9Z-octadecenoyl)-sn-glycero-3-phospho-N,N-dimethylethanolamine + S-adenosyl-L-homocysteine + H(+) [RHEA:46112]
  1-hexadecanoyl-2-(4Z,7Z,10Z,13Z,16Z,19Z-docosahexaenoyl)-sn-glycero-3-phospho-N-methylethanolamine + S-adenosyl-L-methionine = 1-hexadecanoyl-2-(4Z,7Z,10Z,13Z,16Z,19Z-docosahexaenoyl)-sn-glycero-3-phospho-N,N-dimethylethanolamine + S-adenosyl-L-homocysteine + H(+) [RHEA:70767]
